EMBL GEMs Nocardia vinacea NBRC 16497: Polyprenyl Metabolism
Organism: Nocardia vinacea NBRC 16497
4 reactions and 1 gene.
The model file names no subsystems; reactions are grouped by the subsystem or pathway that their identifiers have in BiGG, VMH, KEGG or MetaCyc, so a group may be only a fragment of its pathway.

1. DCPDPS
   Farnesyl diphosphate + 7 Isopentenyl diphosphate -> 7 Diphosphate + (E,E,E,E,E,E,E,Z,Z) Decaprenyl diphosphate  (cytosol)

2. UDPDPS2
   Isopentenyl diphosphate + (E,E,E,E,E,E,E,Z,Z) Decaprenyl diphosphate -> Diphosphate + Undecaprenyl diphosphate  (cytosol)
   Genes: WP_040688081.1

3. Decaprenyl synthase, EC 2.5.1.91
   Farnesyl diphosphate + 7 Isopentenyl diphosphate -> 7 Diphosphate + All trans Decaprenyl diphosphate  (cytosol)

4. Undecaprenyl-diphosphate synthase
   Isopentenyl diphosphate + All trans Decaprenyl diphosphate -> Diphosphate + Undecaprenyl diphosphate  (cytosol)
   Genes: WP_040688081.1